MapMan bin: Protein modification > phosphorylation > STE protein kinase superfamily > protein kinase (MAP3K-MEKK)
Species: Malus domestica
Database: MapMan bin assignment (PLAZA 5.0)
Identifier: 18.4.2.2
Parent bin: Protein modification > phosphorylation > STE protein kinase superfamily

Genes assigned to this bin (32):
- MD16G1000900
- MD08G1173000
- MD03G1070200
- MD17G1098800
- MD15G1035900
- MD12G1219600
- MD03G1065400
- MD05G1349600
- MD11G1070200
- MD02G1167500
- MD16G1187200
- MD13G1186500
- MD15G1358300
- MD08G1227000
- MD13G1006900
- MD11G1074000
- MD08G1245500
- MD02G1173600
- MD15G1035800
- MD15G1279700
- MD01G1205500
- MD15G1285100
- MD06G1085900
- MD00G1159200
- MD08G1060600
- MD07G1274900
- MD15G1419300
- MD15G1440500
- MD10G1324300
- MD11G1213700
- MD09G1111000
- MD04G1205500
